One subsystem of EMBL GEMs Bordetella trematum H044680328, a genome-scale metabolic model of Bordetella trematum H044680328: 3 reactions.
The model file names no subsystems; reactions are grouped by the subsystem or pathway that their identifiers have in BiGG, VMH, KEGG or MetaCyc, so a group may be only a fragment of its pathway.

reaction | equation | compartment | EC | gene rule | PMID
Deoxycytidine kinase | ATP + Deoxycytidine → ADP + DCMP + H+ | cytosol | 2.7.1.145, 2.7.1.213, 2.7.1.74 | - | -
Deoxyinosine kinase | ATP + Deoxyinosine → ADP + DIMP | cytosol | - | - | -
Uricase | 2 H2O + O2 + Urate → Allantoin + CO2 + Hydrogen peroxide | cytosol | 1.7.3.3 | - | -

Subsystem: Nucleotides and nucleic acids